MapMan bin: Protein biosynthesis > organelle machinery > mitochondrial ribosome > large ribosomal subunit proteome > component mtRPL29
Species: Carpinus fangiana
Database: MapMan bin assignment (PLAZA 5.0)
Identifier: 17.7.1.1.26
Parent bin: Protein biosynthesis > organelle machinery > mitochondrial ribosome > large ribosomal subunit proteome

Genes assigned to this bin (2):
- Cfa019082
- Cfa024847
